Ribosome biogenesis in eukaryotes - Halanaeroarchaeum sulfurireducens HSR2
KEGG pathway hsu03008
Organism: Halanaeroarchaeum sulfurireducens HSR2 (Prokaryotes > Archaea > Methanobacteriota > Halanaeroarchaeum)
Projected from a reference pathway through KEGG orthologs, so not all of it need apply to this organism.
Class: Genetic Information Processing > Translation

## Genes
- nop56_58 (HLASF_1614): nucleolar protein-like protein [K14564]
- nop10p (HLASF_0804): Zn-ribbon RNA-binding protein [K11130]
- HLASF_1786: ribonuclease P protein component 1 [K03538; EC 3.1.26.5]
- HLASF_1599: ribonuclease P protein subunit RPP14 [K03537; EC 3.1.26.5]
- HLASF_1598: ribonuclease P protein subunit RPP30 [K03539; EC 3.1.26.5]
- gbp (HLASF_0409): GTP-binding protein [K06943]
- HLASF_2097: NMD3 family protein [K07562]
- HLASF_2114: translation initiation factor IF-6 [K03264]
- HLASF_1601: RNA-associated protein [K14574]
- HLASF_1549: putative nucleotide kinase [K18532; EC 2.7.4.3]
- HLASF_2041: serine/threonine protein kinase [K07178; EC 2.7.11.1]
- HLASF_0541: serine/threonine protein kinase [K07179; EC 2.7.11.1]
